CDP-diacylglycerol biosynthesis in Tolumonas osonensis

Class: Phospholipid metabolism. Proteins placed by automatic annotation (unreviewed entries).

Sub-pathway: CDP-diacylglycerol from sn-glycerol 3-phosphate
Step 2 of 3: 1-acylglycerol-3-phosphate O-acyltransferase (EC 2.3.1.51). Genes: HNR75_000297 (A0A841GIU5)
  a 1-acyl-sn-glycero-3-phosphate + an acyl-CoA = a 1,2-diacyl-sn-glycero-3-phosphate + CoA [RHEA:19709]
Step 3 of 3: phosphatidate cytidylyltransferase (EC 2.7.7.41). Genes: HNR75_001916 (A0A841GH32)
  a 1,2-diacyl-sn-glycero-3-phosphate + CTP + H(+) = a CDP-1,2-diacyl-sn-glycerol + diphosphate [RHEA:16229]
